Kdo transfer to lipid IVA I

Organism: Arabidopsis thaliana
Source: AraCyc 15.0
This pathway was predicted computationally in this organism.

Identifier: KDOSYN-PWY
Pathway class: Kdo Transfer to Lipid IVA
Linked pathways: CMP-3-deoxy-β-D-manno-octulosonate -> CMP-KDO biosynthesis II (from D-arabinose 5-phosphate); lipid IVA -> lipid IVA biosynthesis; lipid A disaccharide -> lipid IVA biosynthesis
Evidence: computational
References: PMID 15070398

Summary:
Supporting evidence for this pathway in Arabidopsis thaliana col: Enzyme(s) that catalyzes one or more of the key reactions in this pathway were predicted in Arabidopsis thaliana col. 

Summary from MetaCyc:

Lipopolysaccharides (LPS) are a major component of the outer membrane of Gram-negative bacteria. While they are protecting the membrane from certain kinds of chemical attacks, they also induce a strong response from animal immune systems. 

Lipopolysaccharides can be conceptually divided into three parts: lipid A, which anchors LPS into the membrane; core oligosaccharide, which contributes to membrane stability; and the O-antigen, which is a polysaccharide that extends away from the cell surface. Lipid A, which is common to most Gram negatives, is the most toxic part. The core polysaccharide is genus specific, and contains unusual 7-carbon and 8-carbon sugars, and the O side chains are variable in structure and toxicity. The core polysaccharide usually consists of about 20-40 repeated subunits.

3-Deoxy-D-manno-octulosonate (known as Kdo, which is an acronym for its old name ketodeoxyoctonate) is a part of the inner core of lipopolysaccharides. It is added to the lipid A precursor lipid IVA in sequential steps, with different Kdo units added by different linkages. The first unit is always added by a (2->6) glycosidic linkage and the second one by a (2->4) linkage. In Chlamydia additional Kdo units are added by a (2->8) or (2->4) linkages (see Kdo transfer to lipid IVA (Chlamydia)). The actual donor of Kdo units is its activated form, CMP-Kdo.

Many organisms have monofunctional enzymes that catalyze one of these steps. Escherichia coli has a bifunctional enzyme that catalyzes the addition of two Kdo units with different glycosidic linkages.

Kdo-containing lipid IVA molecules are intermediates; further acylation reactions are needed to produce the final Kdo(n)-Lipid A moiety.

There is some evidence that lipid A or its precursors are also synthesized in plants [PMID 21709257, 16935939].

Reaction steps:
1. lipid IVA + CMP-3-deoxy-β-D-manno-octulosonate => H+ + α-Kdo-(2→6)-lipid IVA + CMP (EC 2.4.99.12; KDOTRANS-RXN)
   enzyme: lipid IVA 3-deoxy-D-manno-octulosonic acid transferase, encoded by AT5G03770.1; evidence: computational
2. α-Kdo-(2→6)-lipid IVA + CMP-3-deoxy-β-D-manno-octulosonate => H+ + α-Kdo-(2->4)-α-Kdo-(2->6)-lipid IVA + CMP (EC 2.4.99.13; KDOTRANS2-RXN)
   enzyme: (KDO)-lipid IVA 3-deoxy-D-manno-octulosonic acid transferase, encoded by AT5G03770.1; evidence: computational

Genes (1): KDTA
